Organism: Ciceribacter thiooxidans F43B, genome GCF_014126615.1 (Alphaproteobacteria); 11 of 11 orthologous groups of one pathway present.

- IlvA, Threonine deaminase (COG1171; EC 4.3.1.19): H4I97_RS08965 (WP_182304330.1, 416 aa), H4I97_RS18245 (WP_182308300.1, 334 aa), H4I97_RS19355 (WP_182308481.1, 316 aa), H4I97_RS19365 (WP_182308483.1, 325 aa)
  L-threonine = 2-oxobutanoate + NH4(+)
- IlvB, Acetolactate synthase large subunit (COG0028; EC 2.2.1.6): H4I97_RS05080 (WP_182306838.1, 550 aa), H4I97_RS05570 (WP_182306928.1, 592 aa), H4I97_RS19810 (WP_182308595.1, 542 aa)
  2 pyruvate + H(+) = (2S)-2-acetolactate + CO2
- IlvH, Acetolactate synthase small subunit (COG0440; EC 2.2.1.6): H4I97_RS05575 (WP_129332578.1, 190 aa)
  2 pyruvate + H(+) = (2S)-2-acetolactate + CO2
- IlvC, Ketol-acid reductoisomerase (COG0059; EC 1.1.1.86): H4I97_RS05690 (WP_182306950.1, 339 aa)
  (1) (2R)-2,3-dihydroxy-3-methylbutanoate + NADP(+) = (2S)-2-acetolactate + NADPH + H(+). (2) (2R,3R)-2,3-dihydroxy-3-methylpentanoate + NADP(+) = (S)-2-ethyl-2-hydroxy-3-oxobutanoate + NADPH + H(+)
- IlvD, Dihydroxyacid dehydratase (COG0129; EC 4.2.1.9): H4I97_RS01920 (WP_182306276.1, 581 aa), H4I97_RS03385 (WP_182306541.1, 577 aa), H4I97_RS09115 (WP_182304356.1, 611 aa), H4I97_RS13960 (WP_182305258.1, 605 aa), H4I97_RS18060 (WP_182305953.1, 594 aa)
  (2R)-2,3-dihydroxy-3-methylbutanoate = 3-methyl-2-oxobutanoate + H2O
- LeuA, Isopropylmalate synthase (COG0119; EC 2.3.3.13): H4I97_RS04385 (WP_182306713.1, 570 aa), H4I97_RS10770 (WP_182304621.1, 538 aa), H4I97_RS19390 (WP_182308487.1, 290 aa)
  3-methyl-2-oxobutanoate + acetyl-CoA + H2O = (2S)-2-isopropylmalate + CoA + H(+)
- LeuC, 3-isopropylmalate dehydratase large subunit (COG0065; EC 4.2.1.33): H4I97_RS17655 (WP_182305888.1, 469 aa)
  (2R,3S)-3-isopropylmalate = (2S)-2-isopropylmalate
- LeuD, 3-isopropylmalate dehydratase small subunit (COG0066; EC 4.2.1.33): H4I97_RS17800 (WP_182305911.1, 201 aa)
  (2R,3S)-3-isopropylmalate = (2S)-2-isopropylmalate
- IlvE, Branched-chain amino acid aminotransferase (COG0115; EC 2.6.1.42): H4I97_RS02915 (WP_182306457.1, 209 aa), H4I97_RS07960 (WP_182307358.1, 287 aa), H4I97_RS11220 (WP_182307614.1, 366 aa), H4I97_RS11870 (WP_182304858.1, 293 aa)
  L-leucine + 2-oxoglutarate = 4-methyl-2-oxopentanoate + L-glutamate
- AspB, Alanine aminotransferase (COG0436; EC 2.6.1.2): H4I97_RS01950 (WP_182306282.1, 391 aa), H4I97_RS04720 (WP_182306774.1, 400 aa), H4I97_RS08545 (WP_182307460.1, 407 aa), H4I97_RS09545 (WP_182307599.1, 385 aa), H4I97_RS14465 (WP_182305347.1, 389 aa), H4I97_RS18415 (WP_182308330.1, 411 aa)
  L-alanine + 2-oxoglutarate = pyruvate + L-glutamate
- TyrB, Aromatic amino acid transferase (COG1448; EC 2.6.1.57): H4I97_RS19815 (WP_182308597.1, 391 aa)
  an aromatic L-alpha-amino acid + 2-oxoglutarate = an aromatic oxo-acid + L-glutamate

Pathway or system: Isoleucine, leucine, valine biosynthesis.
